Terpenoid backbone biosynthesis - Roseobacter algicola (ex Choi et al. 2025) (nom. illeg.)
KEGG pathway ralg00900
Organism: Roseobacter algicola (ex Choi et al. 2025) (nom. illeg.) (Prokaryotes > Bacteria > Alphaproteobacteria > Roseobacter)
Projected from a reference pathway through KEGG orthologs, so not all of it need apply to this organism.
Only part of this genome's gene assignments is listed here.
Class: Metabolism > Metabolism of terpenoids and polyketides

C10-C20 isoprenoid biosynthesis, bacteria (module M00364, partly present)
Step 1: Dimethylallyl diphosphate + Isopentenyl diphosphate => Geranyl diphosphate. Dimethylallyl diphosphate + Isopentenyl diphosphate <=> Diphosphate + Geranyl diphosphate (R01658, EC 2.5.1.1). Catalysed by geranylgeranyl diphosphate synthase, type II: AB4K19_020905.
Step 2: Geranyl diphosphate + Isopentenyl diphosphate => trans,trans-Farnesyl diphosphate. Geranyl diphosphate + Isopentenyl diphosphate <=> Diphosphate + trans,trans-Farnesyl diphosphate (R02003, EC 2.5.1.10). Catalysed by geranylgeranyl diphosphate synthase, type II: AB4K19_020905.
Step 3: trans,trans-Farnesyl diphosphate + Isopentenyl diphosphate => Geranylgeranyl diphosphate. trans,trans-Farnesyl diphosphate + Isopentenyl diphosphate <=> Diphosphate + Geranylgeranyl diphosphate (R02061, EC 2.5.1.29). Catalysed by geranylgeranyl diphosphate synthase, type II: AB4K19_020905.

Further reactions
* 2-C-Methyl-D-erythritol 2,4-cyclodiphosphate => 1-Hydroxy-2-methyl-2-butenyl 4-diphosphate. 2-C-Methyl-D-erythritol 2,4-cyclodiphosphate + 2 Reduced ferredoxin <=> 1-Hydroxy-2-methyl-2-butenyl 4-diphosphate + H2O + 2 Oxidized ferredoxin (R08689, EC 1.17.7.1). Catalysed by (E)-4-hydroxy-3-methylbut-2-enyl-diphosphate synthase: ispG (AB4K19_006105).
* 2-C-Methyl-D-erythritol 2,4-cyclodiphosphate => 1-Hydroxy-2-methyl-2-butenyl 4-diphosphate. 1-Hydroxy-2-methyl-2-butenyl 4-diphosphate + H2O + Oxidized flavodoxin <=> 2-C-Methyl-D-erythritol 2,4-cyclodiphosphate + Reduced flavodoxin (R10859, EC 1.17.7.3). Catalysed by (E)-4-hydroxy-3-methylbut-2-enyl-diphosphate synthase: ispG.
